Peptidoglycan biosynthesis in Streptomyces tubercidicus

Class: Cell wall biogenesis. Proteins placed by automatic annotation (unreviewed entries).

Member: D-alanine--D-alanine ligase (EC 6.3.2.4). Genes: ddl (Stube_17190, A0A640USM8)
  2 D-alanine + ATP = D-alanyl-D-alanine + ADP + phosphate + H(+) [RHEA:11224]
Member: UDP-N-acetylmuramate dehydrogenase (EC 1.3.1.98). Genes: murB_1 (Stube_03230, A0A640UJD5), murB_2 (Stube_37450, A0A640UUQ3)
  UDP-N-acetyl-alpha-D-muramate + NADP(+) = UDP-N-acetyl-3-O-(1-carboxyvinyl)-alpha-D-glucosamine + NADPH + H(+) [RHEA:12248]
Member: UDP-N-acetylmuramoyl-L-alanine--D-glutamate ligase (EC 6.3.2.9). Genes: murD (Stube_51160, A0A640UWK9)
  UDP-N-acetyl-alpha-D-muramoyl-L-alanine + D-glutamate + ATP = UDP-N-acetyl-alpha-D-muramoyl-L-alanyl-D-glutamate + ADP + phosphate + H(+) [RHEA:16429]
Member: UDP-N-acetylglucosamine 1-carboxyvinyltransferase (EC 2.5.1.7). Genes: murA (Stube_42300, A0A640UVH7)
  phosphoenolpyruvate + UDP-N-acetyl-alpha-D-glucosamine = UDP-N-acetyl-3-O-(1-carboxyvinyl)-alpha-D-glucosamine + phosphate [RHEA:18681]
Member: UDP-N-acetylmuramate--L-alanine ligase (EC 6.3.2.8). Genes: murC (Stube_12490, A0A640UR47)
  UDP-N-acetyl-alpha-D-muramate + L-alanine + ATP = UDP-N-acetyl-alpha-D-muramoyl-L-alanine + ADP + phosphate + H(+) [RHEA:23372]
Member: UDP-N-acetylmuramoyl-L-alanyl-D-glutamate--2,6-diaminopimelate ligase (EC 6.3.2.13). Genes: murE (Stube_51130, A0A640UYZ1)
  UDP-N-acetyl-alpha-D-muramoyl-L-alanyl-D-glutamate + meso-2,6-diaminopimelate + ATP = UDP-N-acetyl-alpha-D-muramoyl-L-alanyl-gamma-D-glutamyl-meso-2,6-diaminopimelate + ADP + phosphate + H(+) [RHEA:23676]
Member: UDP-N-acetylmuramoyl-tripeptide--D-alanyl-D-alanine ligase (EC 6.3.2.10). Genes: murF (Stube_51140, A0A640V0H2)
  D-alanyl-D-alanine + UDP-N-acetyl-alpha-D-muramoyl-L-alanyl-gamma-D-glutamyl-meso-2,6-diaminopimelate + ATP = UDP-N-acetyl-alpha-D-muramoyl-L-alanyl-gamma-D-glutamyl-meso-2,6-diaminopimeloyl-D-alanyl-D-alanine + ADP + phosphate + H(+) [RHEA:28374]
Member: phospho-N-acetylmuramoyl-pentapeptide-transferase (EC 2.7.8.13). Genes: mraY (Stube_51150, A0A640UYL9)
  UDP-N-acetyl-alpha-D-muramoyl-L-alanyl-gamma-D-glutamyl-meso-2,6-diaminopimeloyl-D-alanyl-D-alanine + di-trans,octa-cis-undecaprenyl phosphate = di-trans,octa-cis-undecaprenyl diphospho-N-acetyl-alpha-D-muramoyl-L-alanyl-D-glutamyl-meso-2,6-diaminopimeloyl-D-alanyl-D-alanine + UMP [RHEA:28386]
Member: undecaprenyldiphospho-muramoylpentapeptide beta-N-acetylglucosaminyltransferase (EC 2.4.1.227). Genes: murG_1 (Stube_18770, A0A640UP97), murG_2 (Stube_51180, A0A640V0M2)
  di-trans,octa-cis-undecaprenyl diphospho-N-acetyl-alpha-D-muramoyl-L-alanyl-D-glutamyl-meso-2,6-diaminopimeloyl-D-alanyl-D-alanine + UDP-N-acetyl-alpha-D-glucosamine = di-trans,octa-cis-undecaprenyl diphospho-[N-acetyl-alpha-D-glucosaminyl-(1->4)]-N-acetyl-alpha-D-muramoyl-L-alanyl-D-glutamyl-meso-2,6-diaminopimeloyl-D-alanyl-D-alanine + UDP + H(+) [RHEA:31227]
Member: lipid II isoglutaminyl synthase (glutamine-hydrolyzing) (EC 6.3.5.13); glutaminase (EC 3.5.1.2). Genes: gatD (Stube_00420, A0A640UI90)
  beta-D-GlcNAc-(1->4)-Mur2Ac(oyl-L-Ala-gamma-D-Glu-L-Lys-D-Ala-D-Ala)-di-trans,octa-cis-undecaprenyl diphosphate + L-glutamine + ATP + H2O = beta-D-GlcNAc-(1->4)-Mur2Ac(oyl-L-Ala-D-isoglutaminyl-L-Lys-D-Ala-D-Ala)-di-trans,octa-cis-undecaprenyl diphosphate + L-glutamate + ADP + phosphate + H(+) [RHEA:57928]
  L-glutamine + H2O = L-glutamate + NH4(+) [RHEA:15889]
Member: lipid II isoglutaminyl synthase (glutamine-hydrolyzing) (EC 6.3.5.13). Genes: murT (Stube_00410, A0A640UH32)
  beta-D-GlcNAc-(1->4)-Mur2Ac(oyl-L-Ala-gamma-D-Glu-L-Lys-D-Ala-D-Ala)-di-trans,octa-cis-undecaprenyl diphosphate + L-glutamine + ATP + H2O = beta-D-GlcNAc-(1->4)-Mur2Ac(oyl-L-Ala-D-isoglutaminyl-L-Lys-D-Ala-D-Ala)-di-trans,octa-cis-undecaprenyl diphosphate + L-glutamate + ADP + phosphate + H(+) [RHEA:57928]
  beta-D-GlcNAc-(1->4)-Mur2Ac(oyl-L-Ala-gamma-D-Glu-L-Lys-D-Ala-D-Ala)-di-trans,octa-cis-undecaprenyl diphosphate + ATP = beta-D-GlcNAc-(1->4)-Mur2Ac(oyl-L-Ala-gamma-D-O-P-Glu-L-Lys-D-Ala-D-Ala)-di-trans,octa-cis-undecaprenyl diphosphate + ADP [RHEA:59488]
  beta-D-GlcNAc-(1->4)-Mur2Ac(oyl-L-Ala-gamma-D-O-P-Glu-L-Lys-D-Ala-D-Ala)-di-trans,octa-cis-undecaprenyl diphosphate + NH4(+) = beta-D-GlcNAc-(1->4)-Mur2Ac(oyl-L-Ala-D-isoglutaminyl-L-Lys-D-Ala-D-Ala)-di-trans,octa-cis-undecaprenyl diphosphate + phosphate + H(+) [RHEA:57932]
Other members. Genes: Stube_11450 (A0A640UMD1), Stube_18420 (A0A640UN94), Stube_23760 (A0A640UNV1), Stube_22870 (A0A640UQC5), Stube_18440 (A0A640UR35), Stube_38050 (A0A640UUW3), Stube_39350 (A0A640UV84), Stube_50490 (A0A640V2H3)
